Regulon: Lj2g3v3338910 targets
Species: Lotus japonicus
Database: PlantRegMap
Method: promoter motif matches that lie in conserved elements or pass the FunTFBS conservation filter

Targets with a functional binding site (FunTFBS) (10):
Lj0g3v0081629, Lj0g3v0141949, Lj0g3v0187989, Lj0g3v0187999, Lj0g3v0312609, Lj1g3v1931310, Lj1g3v4830380, Lj5g3v0841080, Lj5g3v2029700, Lj5g3v2045230

Targets with a motif in a conserved element (125):
Lj0g3v0017169, Lj0g3v0020729, Lj0g3v0032179, Lj0g3v0055019, Lj0g3v0057989, Lj0g3v0079849, Lj0g3v0090529, Lj0g3v0200499, Lj0g3v0217229, Lj0g3v0239719, Lj0g3v0240669, Lj0g3v0256719, Lj0g3v0257569, Lj0g3v0289479, Lj0g3v0289819, Lj0g3v0289829, Lj0g3v0293149, Lj0g3v0293609, Lj0g3v0294069, Lj0g3v0295859, Lj0g3v0296839, Lj0g3v0296939, Lj0g3v0297219, Lj0g3v0297889, Lj0g3v0298999,
Lj0g3v0299219, Lj0g3v0300449, Lj0g3v0300529, Lj0g3v0300789, Lj0g3v0300829, Lj0g3v0300919, Lj0g3v0301869, Lj0g3v0306639, Lj0g3v0309709, Lj0g3v0309719, Lj0g3v0310899, Lj0g3v0311939, Lj0g3v0314119, Lj0g3v0314129, Lj0g3v0315049, Lj0g3v0318389, Lj0g3v0319869, Lj0g3v0320719, Lj0g3v0323489, Lj0g3v0324239, Lj0g3v0324449, Lj0g3v0324789, Lj0g3v0325599, Lj0g3v0325659, Lj0g3v0326409,
Lj0g3v0328609, Lj0g3v0328819, Lj0g3v0329009, Lj0g3v0329059, Lj0g3v0329729, Lj0g3v0329879, Lj0g3v0331399, Lj0g3v0336539, Lj0g3v0339239, Lj0g3v0343109, Lj0g3v0345049, Lj0g3v0345199, Lj0g3v0347519, Lj0g3v0348349, Lj0g3v0350379, Lj0g3v0351309, Lj0g3v0352269, Lj0g3v0354629, Lj0g3v0355689, Lj0g3v0356209, Lj0g3v0358169, Lj0g3v0358469, Lj0g3v0358799, Lj0g3v0360749, Lj0g3v0361409,
Lj0g3v0361909, Lj0g3v0361939, Lj0g3v0361949, Lj0g3v0362869, Lj0g3v0362879, Lj1g3v2312980, Lj1g3v2312990, Lj1g3v2314200, Lj1g3v2314210, Lj1g3v3329280, Lj1g3v3329290, Lj1g3v3329300, Lj1g3v3369930, Lj1g3v4105840, Lj1g3v4753020, Lj1g3v4753030, Lj1g3v4753050, Lj1g3v4753060, Lj1g3v4753080, Lj2g3v0533680, Lj2g3v0533690, Lj2g3v1068330, Lj2g3v1242390, Lj2g3v1915610, Lj2g3v2843060,
Lj2g3v3339660, Lj3g3v0823570, Lj3g3v0823580, Lj3g3v1015510, Lj3g3v1132450, Lj3g3v2737370, Lj3g3v2888400, Lj3g3v2921070, Lj3g3v3006350, Lj4g3v0070820, Lj4g3v0451300, Lj4g3v2576110, Lj4g3v2641110, Lj5g3v0308670, Lj5g3v0308680, Lj5g3v0855750, Lj5g3v0855760, Lj5g3v0855780, Lj5g3v0855790, Lj5g3v0855810, Lj5g3v1315660, Lj5g3v1748170, Lj5g3v1776170, Lj6g3v1692790, Lj6g3v1721610
